One subsystem of EMBL GEMs Bacillus vireti DSM 15602, a genome-scale metabolic model of Bacillus vireti DSM 15602: 3 reactions and 6 genes.
The model file names no subsystems; reactions are grouped by the subsystem or pathway that their identifiers have in BiGG, VMH, KEGG or MetaCyc, so a group may be only a fragment of its pathway.

reaction | equation | compartment | EC | gene rule | PMID
Alcohol dehydrogenase  glycerol  NADP | D-Glyceraldehyde + H+ + NADPH -> Glycerol + NADP+ | cytosol | 1.1.1.72 | WP_024027724.1 or WP_024030423.1 | -
Dihydroxyacetone kinase | ATP + Dihydroxyacetone -> ADP + Dihydroxyacetone phosphate + H+ | cytosol | 2.7.1.29 | WP_034724465.1 | -
D-Glyceraldehyde dehydrogenase | D-Glyceraldehyde + H2O + NAD+ -> (R)-Glycerate + 2 H+ + NADH | cytosol | 1.2.1.3 | WP_024028818.1 or WP_024030407.1 or WP_024030884.1 | -

Genes: WP_024027724.1, WP_024030423.1, WP_034724465.1, WP_024028818.1, WP_024030407.1, WP_024030884.1

Subsystem: Glycerolipid metabolism